Organism: Saccharum spontaneum
Source: MapMan bin assignment (PLAZA 5.0)

Genes assigned to this bin (1):
- Sspon.03G0019650-3D

MapMan bin: RNA biosynthesis > RNA polymerase II-dependent transcription > transcription co-activation > MEDIATOR complex > head module > component MED22
Identifier: 15.3.4.4.1.8
Parent bin: RNA biosynthesis > RNA polymerase II-dependent transcription > transcription co-activation > MEDIATOR complex > head module
